N(7)-methylguanine-tRNA biosynthesis in Mycolicibacterium sarraceniae

Class: tRNA modification. Proteins placed by automatic annotation (unreviewed entries).

Member: tRNA (guanine(46)-N(7))-methyltransferase (EC 2.1.1.33). Genes: trmB (MSAR_18370, A0A7I7SQL9)
  guanosine(46) in tRNA + S-adenosyl-L-methionine = N(7)-methylguanosine(46) in tRNA + S-adenosyl-L-homocysteine [RHEA:42708]
